Pathway: Folate biosynthesis - Paracoccus ferrooxidans
KEGG pathway pfeo00790
Organism: Paracoccus ferrooxidans (Prokaryotes > Bacteria > Alphaproteobacteria > Paracoccus)
Derived from the reference map by orthology, which does not show that the pathway is active here.
Class: Metabolism > Metabolism of cofactors and vitamins

## PreQ1 biosynthesis, GTP => 7-Aminomethyl-7-deazaguanine (module M00988, complete in this genome)
(1) GTP => Formamidopyrimidine nucleoside triphosphate. GTP + H2O <=> Formamidopyrimidine nucleoside triphosphate (R00428, EC 3.5.4.16). Catalysed by GTP cyclohydrolase IB: E3U26_19705.
(2) Formamidopyrimidine nucleoside triphosphate => 2,5-Diaminopyrimidine nucleoside triphosphate. Formamidopyrimidine nucleoside triphosphate + H2O <=> 2,5-Diaminopyrimidine nucleoside triphosphate + Formate (R05046, EC 3.5.4.16). Catalysed by GTP cyclohydrolase IB: E3U26_19705.
(3) 2,5-Diaminopyrimidine nucleoside triphosphate <=> 2,5-Diamino-6-(5'-triphosphoryl-3',4'-trihydroxy-2'-oxopentyl)-amino-4-oxopyrimidine (R05048, EC 3.5.4.16). Catalysed by GTP cyclohydrolase IB: E3U26_19705.
(4) 2,5-Diamino-6-(5'-triphosphoryl-3',4'-trihydroxy-2'-oxopentyl)-amino-4-oxopyrimidine => 7,8-Dihydroneopterin 3'-triphosphate. 7,8-Dihydroneopterin 3'-triphosphate + H2O <=> 2,5-Diamino-6-(5'-triphosphoryl-3',4'-trihydroxy-2'-oxopentyl)-amino-4-oxopyrimidine (R04639, EC 3.5.4.16). Catalysed by GTP cyclohydrolase IB: E3U26_19705.
(5) 7,8-Dihydroneopterin 3'-triphosphate => 6-Carboxy-5,6,7,8-tetrahydropterin. 7,8-Dihydroneopterin 3'-triphosphate + H2O <=> 6-Carboxy-5,6,7,8-tetrahydropterin + Acetaldehyde + Triphosphate (R09959, EC 4.1.2.50). Catalysed by 6-pyruvoyltetrahydropterin/6-carboxytetrahydropterin synthase: E3U26_22300.
(6) 6-Carboxy-5,6,7,8-tetrahydropterin => 7-Carboxy-7-carbaguanine. 6-Carboxy-5,6,7,8-tetrahydropterin <=> 7-Carboxy-7-carbaguanine + Ammonia (R10002, EC 4.3.99.3). Catalysed by 7-carboxy-7-deazaguanine synthase: queE (E3U26_22295).
(7) 7-Carboxy-7-carbaguanine => 7-Cyano-7-carbaguanine. 2 ATP + Ammonia + 7-Carboxy-7-carbaguanine <=> 2 AMP + 2 Diphosphate + 7-Cyano-7-carbaguanine (R09978, EC 6.3.4.20). Catalysed by 7-cyano-7-deazaguanine synthase: queC (E3U26_22305).
(8) 7-Cyano-7-carbaguanine => 7-Aminomethyl-7-carbaguanine. 7-Aminomethyl-7-carbaguanine + 2 NADP+ <=> 7-Cyano-7-carbaguanine + 2 NADPH + 2 H+ (R07605, EC 1.7.1.13). Catalysed by 7-cyano-7-deazaguanine reductase: queF (E3U26_22290).

## Molybdenum cofactor biosynthesis, GTP => molybdenum cofactor (module M00880, complete in this genome)
(1) GTP => (8S)-3',8-Cyclo-7,8-dihydroguanosine 5'-triphosphate. GTP + S-Adenosyl-L-methionine + Reduced acceptor <=> (8S)-3',8-Cyclo-7,8-dihydroguanosine 5'-triphosphate + 5'-Deoxyadenosine + L-Methionine + Acceptor (R09394, EC 4.1.99.22). Catalysed by GTP 3',8-cyclase: moaA (E3U26_05640).
(2) (8S)-3',8-Cyclo-7,8-dihydroguanosine 5'-triphosphate => Precursor Z. (8S)-3',8-Cyclo-7,8-dihydroguanosine 5'-triphosphate + H2O <=> Precursor Z + Diphosphate (R11372, EC 4.6.1.17). Catalysed by cyclic pyranopterin monophosphate synthase: moaC (E3U26_11505).
(3) Precursor Z => Molybdopterin. Precursor Z + 2 Thiocarboxy-[sulfur-carrier protein] <=> Molybdopterin + 2 Sulfur-carrier protein (R09395, EC 2.8.1.12). Catalysed by molybdopterin synthase catalytic subunit: E3U26_06135.
(4) Molybdopterin => Adenylated molybdopterin. ATP + Molybdopterin <=> Diphosphate + Adenylated molybdopterin (R09726, EC 2.7.7.75). Catalysed by molybdopterin adenylyltransferase: E3U26_10125.
(5) Adenylated molybdopterin => Molybdoenzyme molybdenum cofactor. Adenylated molybdopterin + Molybdate <=> Molybdoenzyme molybdenum cofactor + AMP + H2O (R09735, EC 2.10.1.1). Catalysed by molybdopterin molybdotransferase: E3U26_11500.

## Tetrahydrofolate biosynthesis, GTP => THF (module M00126, partly present)
(1) GTP => Formamidopyrimidine nucleoside triphosphate. Reaction R00428 (E3U26_19705), as in step 1 of module M00988.
(2) Formamidopyrimidine nucleoside triphosphate => 2,5-Diaminopyrimidine nucleoside triphosphate. Reaction R05046 (E3U26_19705), as in step 2 of module M00988.
(3) 2,5-Diaminopyrimidine nucleoside triphosphate => 2,5-Diamino-6-(5'-triphosphoryl-3',4'-trihydroxy-2'-oxopentyl)-amino-4-oxopyrimidine. Reaction R05048 (E3U26_19705), as in step 3 of module M00988.
(4) 2,5-Diamino-6-(5'-triphosphoryl-3',4'-trihydroxy-2'-oxopentyl)-amino-4-oxopyrimidine => 7,8-Dihydroneopterin 3'-triphosphate. Reaction R04639 (E3U26_19705), as in step 4 of module M00988.
(5) 7,8-Dihydroneopterin 3'-triphosphate => Dihydroneopterin phosphate. Reaction R04638. No gene is listed for this step.
(6) Dihydroneopterin phosphate => 7,8-Dihydroneopterin. Reaction R04621. No gene is listed for this step.
Alternative to steps 5-6: 7,8-Dihydroneopterin 3'-triphosphate => 7,8-Dihydroneopterin. 7,8-Dihydroneopterin 3'-triphosphate + 3 H2O <=> 7,8-Dihydroneopterin + 3 Orthophosphate (R04620, EC 3.1.3.1). Catalysed by alkaline phosphatase: E3U26_16445.
(7) 7,8-Dihydroneopterin => 6-(Hydroxymethyl)-7,8-dihydropterin. 7,8-Dihydroneopterin <=> Glycolaldehyde + 6-(Hydroxymethyl)-7,8-dihydropterin (R03504, EC 4.1.2.25). Catalysed by 7,8-dihydroneopterin aldolase/epimerase/oxygenase: E3U26_10345.
(8) 6-(Hydroxymethyl)-7,8-dihydropterin => 6-Hydroxymethyl-7,8-dihydropterin diphosphate. ATP + 6-(Hydroxymethyl)-7,8-dihydropterin <=> AMP + 6-Hydroxymethyl-7,8-dihydropterin diphosphate (R03503, EC 2.7.6.3). Catalysed by 2-amino-4-hydroxy-6-hydroxymethyldihydropteridine diphosphokinase: folK (E3U26_02890).
(9) From the product of step 7: 6-(Hydroxymethyl)-7,8-dihydropterin => Dihydropteroate. 6-(Hydroxymethyl)-7,8-dihydropterin + 4-Aminobenzoate <=> Dihydropteroate + H2O (R03066, EC 2.5.1.15). Catalysed by dihydropteroate synthase: folP (E3U26_10350).
(10) From the product of step 8: 6-Hydroxymethyl-7,8-dihydropterin diphosphate => Dihydropteroate. 6-Hydroxymethyl-7,8-dihydropterin diphosphate + 4-Aminobenzoate <=> Diphosphate + Dihydropteroate (R03067, EC 2.5.1.15). Catalysed by dihydropteroate synthase: folP.
(11) Dihydropteroate => Dihydrofolate. ATP + Dihydropteroate + L-Glutamate <=> ADP + Orthophosphate + Dihydrofolate (R02237, EC 6.3.2.12, 6.3.2.17). Catalysed by dihydrofolate synthase / folylpolyglutamate synthase: E3U26_12235.
(12) Dihydrofolate <=> Tetrahydrofolate. Reaction R00936 or R00939. No gene is listed for this step.

## Further reactions
GTP => 2,5-Diamino-6-(5-phospho-D-ribosylamino)pyrimidin-4(3H)-one. GTP + 4 H2O <=> Formate + 2,5-Diamino-6-(5-phospho-D-ribosylamino)pyrimidin-4(3H)-one + 2 Orthophosphate (R00425, EC 3.5.4.25). Catalysed by GTP cyclohydrolase II: ribA (E3U26_06465); 3,4-dihydroxy 2-butanone 4-phosphate synthase / GTP cyclohydrolase II: ribB (E3U26_03030).
7,8-Dihydroneopterin 3'-triphosphate => 6-Pyruvoyltetrahydropterin. 7,8-Dihydroneopterin 3'-triphosphate <=> 6-Pyruvoyltetrahydropterin + Triphosphate (R04286, EC 4.2.3.12). Catalysed by 6-pyruvoyltetrahydropterin/6-carboxytetrahydropterin synthase: E3U26_22300.
7,8-Dihydroneopterin => 7,8-Dihydroxanthopterin. 7,8-Dihydroneopterin + Oxygen <=> 7,8-Dihydroxanthopterin + Formate + Glycolaldehyde (R11037, EC 1.13.11.81). Catalysed by 7,8-dihydroneopterin aldolase/epimerase/oxygenase: E3U26_10345.
7,8-Dihydroneopterin <=> 7,8-Dihydromonapterin (R11073, EC 5.1.99.8). Catalysed by 7,8-dihydroneopterin aldolase/epimerase/oxygenase: E3U26_10345.
Tetrahydrofolate <=> THF-L-glutamate. ATP + Tetrahydrofolate + L-Glutamate <=> ADP + Orthophosphate + THF-L-glutamate (R00942, EC 6.3.2.17). Catalysed by dihydrofolate synthase / folylpolyglutamate synthase: E3U26_12235.
4a-Hydroxytetrahydrobiopterin => Dihydrobiopterin. 4a-Hydroxytetrahydrobiopterin <=> Dihydrobiopterin + H2O (R04734, EC 4.2.1.96). Catalysed by 4a-hydroxytetrahydrobiopterin dehydratase: E3U26_12250.
Molybdoenzyme molybdenum cofactor => Guanylyl molybdenum cofactor. Molybdoenzyme molybdenum cofactor + GTP <=> Guanylyl molybdenum cofactor + Diphosphate (R11581, EC 2.7.7.77). Catalysed by molybdenum cofactor guanylyltransferase: mobA (E3U26_08125).
Chorismate => 4-Amino-4-deoxychorismate. Chorismate + L-Glutamine <=> 4-Amino-4-deoxychorismate + L-Glutamate (R01716, EC 2.6.1.85). Catalysed by para-aminobenzoate synthetase component I: E3U26_23140.
4-Amino-4-deoxychorismate => 4-Aminobenzoate. 4-Amino-4-deoxychorismate <=> 4-Aminobenzoate + Pyruvate (R05553, EC 4.1.3.38). Catalysed by 4-amino-4-deoxychorismate lyase: E3U26_23135.
THF-polyglutamate <=> THF-polyglutamate. ATP + THF-polyglutamate(n) + L-Glutamate <=> ADP + Orthophosphate + THF-polyglutamate(n+1) (R04241, EC 6.3.2.17). Catalysed by dihydrofolate synthase / folylpolyglutamate synthase: E3U26_12235.

## Modules complete in this genome
Molybdenum cofactor biosynthesis, GTP => molybdenum cofactor (M00880)
PreQ1 biosynthesis, GTP => 7-Aminomethyl-7-deazaguanine (M00988)
